Pathway: Mycolic acid biosynthesis - Candidatus Planktophila vernalis
KEGG pathway pvn00074
Organism: Candidatus Planktophila vernalis (Prokaryotes > Bacteria > Actinomycetota > Planktophila)
The steps and any description are KEGG's general ones. This genome's genes are matched to them by orthology.
Class: Metabolism > Lipid metabolism

[Reactions]
- Acetyl-CoA => Malonyl-CoA. ATP + Acetyl-CoA + HCO3- <=> ADP + Orthophosphate + Malonyl-CoA (R00742, EC 6.4.1.2). Catalysed by acetyl-CoA/propionyl-CoA/long-chain acyl-CoA carboxylase, biotin carboxylase, biotin carboxyl carrier protein: A7sIIA15_05720; acetyl-CoA/propionyl-CoA carboxylase carboxyl transferase subunit: A7sIIA15_02230.
- Malonyl-CoA + Acyl-carrier protein => Malonyl-[acyl-carrier protein]. Malonyl-CoA + Acyl-carrier protein <=> CoA + Malonyl-[acyl-carrier protein] (R01626, EC 2.3.1.39). Catalysed by [acyl-carrier-protein] S-malonyltransferase: A7sIIA15_02250.
- Long-chain trans-2-enoyl-[acyl-carrier protein] => Long-chain acyl-[acyl-carrier protein]. Long-chain acyl-[acyl-carrier protein] + NAD+ <=> Long-chain trans-2-enoyl-[acyl-carrier protein] + NADH + H+ (R13261, EC 1.3.1.118). Catalysed by meromycolic acid enoyl-[acyl-carrier protein] reductase: A7sIIA15_03880.
- Very-long-chain trans-2-enoyl-[acyl-carrier protein] => Very-long-chain acyl-[acyl-carrier protein]. Very-long-chain acyl-[acyl-carrier protein] + NAD+ <=> Very-long-chain trans-2-enoyl-[acyl-carrier protein] + NADH + H+ (R13265, EC 1.3.1.118). Catalysed by meromycolic acid enoyl-[acyl-carrier protein] reductase: A7sIIA15_03880.
- Ultra-long-chain mono-unsaturated trans-2-enoyl-[acyl-carrier protein] => Ultra-long-chain mono-unsaturated acyl-[acyl-carrier protein]. Ultra-long-chain mono-unsaturated acyl-[acyl-carrier protein] + NAD+ <=> Ultra-long-chain mono-unsaturated trans-2-enoyl-[acyl-carrier protein] + NADH + H+ (R13269, EC 1.3.1.118). Catalysed by meromycolic acid enoyl-[acyl-carrier protein] reductase: A7sIIA15_03880.
- Ultra-long-chain di-unsaturated trans-2-enoyl-[acyl-carrier protein] => Ultra-long-chain di-unsaturated acyl-[acyl-carrier protein]. Ultra-long-chain di-unsaturated acyl-[acyl-carrier protein] + NAD+ <=> Ultra-long-chain di-unsaturated trans-2-enoyl-[acyl-carrier protein] + NADH + H+ (R13273, EC 1.3.1.118). Catalysed by meromycolic acid enoyl-[acyl-carrier protein] reductase: A7sIIA15_03880.
- Very-long-chain acyl-CoA => Very-long-chain alpha-carboxyacyl-CoA. ATP + Very-long-chain acyl-CoA + HCO3- <=> ADP + Orthophosphate + Very-long-chain alpha-carboxyacyl-CoA (R13256, EC 6.4.1.-). Catalysed by acetyl-CoA/propionyl-CoA/long-chain acyl-CoA carboxylase, biotin carboxylase, biotin carboxyl carrier protein: A7sIIA15_05720; propionyl-CoA/long-chain acyl-CoA carboxylase carboxyl transferase subunit: A7sIIA15_05705.
- Apo-[acyl-carrier protein] => Acyl-carrier protein. CoA + Apo-[acyl-carrier protein] <=> Adenosine 3',5'-bisphosphate + Acyl-carrier protein (R01625, EC 2.7.8.7). Catalysed by holo-[acyl-carrier protein] synthase: A7sIIA15_01205.

[Other genes on the map]
- A7sIIA15_02240: acyl carrier protein [K02078]
- A7sIIA15_02800: acyl-[acyl-carrier-protein] desaturase [K03921; EC 1.14.19.2, 1.14.19.11, 1.14.19.26]
